Citric Acid Cycle in Rhodococcus defluvii Ca11
Subsystem of EMBL GEMs Rhodococcus defluvii Ca11, a genome-scale metabolic model of Rhodococcus defluvii Ca11. It holds 13 reactions and 21 genes.
The model file names no subsystems; reactions are grouped by the subsystem or pathway that their identifiers have in BiGG, VMH, KEGG or MetaCyc, so a group may be only a fragment of its pathway.

1. Oxoglutarate dehydrogenase (dihydrolipoamide S-succinyltransferase), EC 2.3.1.61
   Coenzyme A + S Succinyldihydrolipoamide → Succinyl-CoA + Dihydrolipoamide  (cytosol)
   Genes: WP_031940771.1

2. Succinyl-CoA synthetase (ADP-forming), EC 6.2.1.5
   ATP + Coenzyme A + Succinate ⇌ ADP + Phosphate + Succinyl-CoA  (cytosol)
   Genes: WP_031940678.1 and WP_031940679.1

3. Fumarate reductase, EC 1.3.99.1
   2-Demethylmenaquinol 8 + Fumarate → 2-Demethylmenaquinone 8 + Succinate  (cytosol)
   Genes: (WP_031938053.1 and WP_031938616.1 and WP_031938617.1 and WP_081880709.1) or (WP_031938054.1 and WP_031938616.1 and WP_031938617.1 and WP_081880709.1) or (WP_031938616.1 and WP_031938617.1 and WP_031938618.1 and WP_081880709.1)

4. Fumarase, EC 4.2.1.2
   Fumarate + H2O ⇌ L-Malate  (cytosol)
   Genes: WP_031939380.1 or WP_031940530.1

5. Malate dehydrogenase (ubiquinone 8 as acceptor)
   L-Malate + Ubiquinone-8 → Oxaloacetate + Ubiquinol-8  (cytosol)
   Genes: WP_051918698.1 or WP_081880836.1

6. Citrate synthase, EC 2.3.3.3
   Acetyl-CoA + H2O + Oxaloacetate → Citrate + Coenzyme A + H+  (cytosol)
   Genes: WP_031936394.1 or WP_031938857.1 or WP_031938861.1

7. Aconitase, EC 4.2.1.3
   Citrate ⇌ Isocitrate  (cytosol)
   Genes: WP_031937469.1

8. Isocitrate dehydrogenase (NADP), EC 1.1.1.42
   Isocitrate + Nicotinamide adenine dinucleotide phosphate ⇌ 2-Oxoglutarate + CO2 + Nicotinamide adenine dinucleotide phosphate - reduced  (cytosol)
   Genes: WP_031938626.1

9. 2 oxoglutarate decarboxylase, EC 4.1.1.71
   2-Oxoglutarate + H+ → CO2 + Succinic semialdehyde  (cytosol)
   Genes: WP_081880816.1

10. Citrate lyase, EC 4.1.3.6
   Citrate → Acetate + Oxaloacetate  (cytosol)
   Genes: WP_031937746.1

11. Malate dehydrogenase (menaquinone 8 as acceptor)
   L-Malate + Menaquinone 8 → Menaquinol 8 + Oxaloacetate  (cytosol)
   Genes: WP_051918698.1 or WP_081880836.1

12. Fumarate reductase
   Fumarate + Menaquinol 8 → Menaquinone 8 + Succinate  (cytosol)
   Genes: (WP_031938053.1 and WP_031938616.1 and WP_031938617.1 and WP_081880709.1) or (WP_031938054.1 and WP_031938616.1 and WP_031938617.1 and WP_081880709.1) or (WP_031938616.1 and WP_031938617.1 and WP_031938618.1 and WP_081880709.1)

13. Succinate dehydrogenase, EC 1.3.5.1
   Flavin adenine dinucleotide reduced + Fumarate → Flavin adenine dinucleotide oxidized + Succinate  (cytosol)
   Genes: WP_051919412.1 or (WP_031938053.1 and WP_031938616.1 and WP_031938617.1 and WP_081880709.1) or (WP_031938054.1 and WP_031938616.1 and WP_031938617.1 and WP_081880709.1) or (WP_031938616.1 and WP_031938617.1 and WP_031938618.1 and WP_081880709.1)